Lipid metabolism > fatty acid biosynthesis > acetyl-CoA carboxylation > monomeric acetyl-CoA carboxylase
Aquilegia oxysepala, MapMan bin assignment (PLAZA 5.0)

Identifier: 5.1.3.1
Parent bin: Lipid metabolism > fatty acid biosynthesis > acetyl-CoA carboxylation

Genes assigned to this bin (1):
- Aqoxy5G01966
